Organism: Musa acuminata
Source: MapMan bin assignment (PLAZA 5.0)

Genes assigned to this bin (4):
Ma02_g16990, Ma02_g24010, Ma08_g21910, Ma06_g07500

MapMan bin: Lipid metabolism > lipid degradation > fatty acid degradation > core beta-oxidation > acyl CoA oxidase (ACX)
Identifier: 5.7.3.2.1
Parent bin: Lipid metabolism > lipid degradation > fatty acid degradation > core beta-oxidation
